Pathway: Folate transport and metabolism - Oceanobacillus sp. 143
KEGG pathway ocb04981
Organism: Oceanobacillus sp. 143 (Prokaryotes > Bacteria > Bacillati > Bacillota)
Derived from the reference map by orthology, which does not show that the pathway is active here.
Class: Organismal Systems > Digestive system

## Genes
- CV093_06700: 5-formyltetrahydrofolate cyclo-ligase [K01934; EC 6.3.3.2]
- CV093_10980: dihydrofolate reductase [K00287; EC 1.5.1.3]
- CV093_10985: thymidylate synthase [K00560; EC 2.1.1.45]
